Organism: Streptomyces pactum. Proteins placed by automatic annotation (unreviewed entries).

Sub-pathway: FMN from riboflavin (ATP route)
Step 1 of 1: riboflavin kinase (EC 2.7.1.26); FAD synthase (EC 2.7.7.2). Genes: B1H29_10150 (A0A1S6J679)
  riboflavin + ATP = FMN + ADP + H(+) [RHEA:14357]
  FMN + ATP + H(+) = FAD + diphosphate [RHEA:17237]

Pathway: FMN biosynthesis (cofactor biosynthesis) in Streptomyces pactum.
